Gemmobacter-aquarius (paromita98/RECONSTRUCTION-OF-GENOME-SCALE-METABOLIC-MODEL): fatty acid alpha-oxidation II
Organism: Paragemmobacter aquarius
57 reactions and 13 genes.

1. 2,5-dioxopentanoate:NADP+ 5-oxidoreductase (rxn00196_c0), EC 1.2.1.3, 1.1.1.70
   H2O + NADP + 2,5-Dioxopentanoate <=> 2 H+ + 2-Oxoglutarate + NADPH  (cytosol)
   Genes: NZ_CP028918_1_1433937_1432510 or NZ_CP028918_1_2025746_2024340 or NZ_CP028918_1_2453736_2452306 or NZ_CP028918_1_3376323_3377738 or NZ_CP028918_1_498098_499525 or NZ_CP028918_1_542245_540866 or NZ_CP028918_1_722600_724018

2. Formyl-CoA hydrolase (rxn00372_c0), EC 3.1.2.10
   H2O + Formyl-CoA => 2 H+ + CoA + Formate  (cytosol)

3. Acetaldehyde:NAD+ oxidoreductase (rxn00506_c0), EC 1.2.1.3, 1.1.1.70
   H2O + NAD + Acetaldehyde => 2 H+ + NADH + Acetate  (cytosol)
   Genes: NZ_CP028918_1_1433937_1432510 or NZ_CP028918_1_2025746_2024340 or NZ_CP028918_1_2453757_2452324 or NZ_CP028918_1_3376323_3377738 or NZ_CP028918_1_498095_499534 or NZ_CP028918_1_542245_540866 or NZ_CP028918_1_722576_724012

4. 3-aminopropanal:NAD+ oxidoreductase (rxn00653_c0), EC 1.2.1.19, 1.5.1.35
   2 H+ + NADH + beta-Alanine <=> H2O + NAD + 3-Aminopropanal  (cytosol)
   Genes: NZ_CP028918_1_1433937_1432510 or NZ_CP028918_1_2025746_2024340 or NZ_CP028918_1_2453757_2452324 or NZ_CP028918_1_3376323_3377738 or NZ_CP028918_1_498095_499534 or NZ_CP028918_1_542245_540866 or NZ_CP028918_1_722576_724012

5. Butanoate:CoA ligase (AMP-forming) (rxn00873_c0), EC 6.2.1.3
   ATP + CoA + Butyrate => PPi + H+ + AMP + Butyryl-CoA  (cytosol)

6. Palmitate:CoA ligase (AMP-forming) (rxn00947_c0), EC 6.2.1.3
   ATP + CoA + Palmitate => PPi + H+ + AMP + Palmitoyl-CoA  (cytosol)

7. D-Glyceraldehyde:NAD+ oxidoreductase (rxn01286_c0), EC 1.2.1.3, 1.1.1.70
   H2O + NAD + D-Glyceraldehyde => 2 H+ + NADH + Glycerate  (cytosol)
   Genes: NZ_CP028918_1_2025746_2024340 or NZ_CP028918_1_2453757_2452324 or NZ_CP028918_1_3376323_3377738 or NZ_CP028918_1_498095_499534 or NZ_CP028918_1_542245_540866 or NZ_CP028918_1_722600_724018

8. 4-Aminobutyraldehyde:NAD+ oxidoreductase (rxn01459_c0), EC 1.2.1.3, 1.1.1.70
   H2O + NADP + 4-Aminobutanal => 2 H+ + NADPH + GABA  (cytosol)
   Genes: NZ_CP028918_1_2025746_2024340 or NZ_CP028918_1_2453757_2452324 or NZ_CP028918_1_3376323_3377738 or NZ_CP028918_1_498095_499534 or NZ_CP028918_1_542245_540866 or NZ_CP028918_1_722600_724018

9. 4-aminobutanal:NAD+ 1-oxidoreductase (rxn01851_c0), EC 1.2.1.19, 1.5.1.35
   H2O + NAD + 4-Aminobutanal => 2 H+ + NADH + GABA  (cytosol)
   Genes: NZ_CP028918_1_1433937_1432510 or NZ_CP028918_1_2025746_2024340 or NZ_CP028918_1_2453757_2452324 or NZ_CP028918_1_3376323_3377738 or NZ_CP028918_1_498095_499534 or NZ_CP028918_1_542245_540866 or NZ_CP028918_1_722600_724018

10. Indole-3-acetaldehyde:NAD+ oxidoreductase (rxn01937_c0), EC 1.2.1.3, 1.1.1.70
   H2O + NAD + Indoleacetaldehyde <=> 2 H+ + NADH + Indoleacetate  (cytosol)
   Genes: NZ_CP028918_1_2025746_2024340 or NZ_CP028918_1_2453757_2452324 or NZ_CP028918_1_3376323_3377738 or NZ_CP028918_1_498095_499534 or NZ_CP028918_1_542245_540866 or NZ_CP028918_1_722600_724018

11. 2-Propyn-1-al:NAD+ oxidoreductase (rxn02106_c0), EC 1.2.1.3, 1.1.1.70
   H2O + NAD + 2-Propyn-1-al <=> 2 H+ + NADH + Propynoate  (cytosol)
   Genes: NZ_CP028918_1_2025746_2024340 or NZ_CP028918_1_2453757_2452324 or NZ_CP028918_1_3376323_3377738 or NZ_CP028918_1_498095_499534 or NZ_CP028918_1_542245_540866 or NZ_CP028918_1_722600_724018

12. D-Glucuronolactone:NAD+ oxidoreductase (rxn02122_c0), EC 1.2.1.3, 1.1.1.70
   2 H2O + NAD + Glucurone => 3 H+ + NADH + D-Glucarate  (cytosol)
   Genes: NZ_CP028918_1_2025746_2024340 or NZ_CP028918_1_2453757_2452324 or NZ_CP028918_1_3376323_3377738 or NZ_CP028918_1_498095_499534 or NZ_CP028918_1_542245_540866 or NZ_CP028918_1_722600_724018

13. 4-Trimethylammoniobutanal:NAD+ 1-oxidoreductase (rxn02350_c0), EC 1.2.1.47
   H2O + NAD + 4-Trimethylammoniobutanal <=> 2 H+ + NADH + gamma-butyrobetaine  (cytosol)
   Genes: NZ_CP028918_1_1433931_1432528 or NZ_CP028918_1_2025746_2024340 or NZ_CP028918_1_2453730_2452324 or NZ_CP028918_1_3376323_3377738 or NZ_CP028918_1_498095_499534 or NZ_CP028918_1_542245_540866 or NZ_CP028918_1_722600_724018

14. 3,4-Dihydroxyphenylacetaldehyde:NAD+ oxidoreductase (rxn02364_c0), EC 1.2.1.3, 1.1.1.70
   H2O + NAD + Protocatechuatealdehyde <=> 2 H+ + NADH + Homoprotocatechuate  (cytosol)
   Genes: NZ_CP028918_1_1433937_1432510 or NZ_CP028918_1_2025746_2024340 or NZ_CP028918_1_2453757_2452324 or NZ_CP028918_1_3376323_3377738 or NZ_CP028918_1_498080_499537 or NZ_CP028918_1_542245_540866 or NZ_CP028918_1_722600_724018

15. (S)-Methylmalonate semialdehyde:NAD+ oxidoreductase (rxn02729_c0), EC 1.2.1.3, 1.1.1.70
   H2O + NAD + 3-Oxo-2-methylpropanoate <=> 2 H+ + NADH + Methylmalonate  (cytosol)
   Genes: NZ_CP028918_1_2025746_2024340 or NZ_CP028918_1_2453757_2452324 or NZ_CP028918_1_3376323_3377738 or NZ_CP028918_1_498095_499534 or NZ_CP028918_1_542245_540866 or NZ_CP028918_1_722600_724018

16. Imidazole acetaldehyde:NAD+ oxidoreductase (rxn02853_c0), EC 1.2.1.3, 1.1.1.70
   H2O + NAD + Imidazole acetaldehyde <=> 2 H+ + NADH + 4-Imidazoleacetate  (cytosol)
   Genes: NZ_CP028918_1_2025746_2024340 or NZ_CP028918_1_2453757_2452324 or NZ_CP028918_1_3376323_3377738 or NZ_CP028918_1_498095_499534 or NZ_CP028918_1_542245_540866 or NZ_CP028918_1_722600_724018

17. 3alpha,7alpha-Dihydroxy-5beta-cholestan-26-al:NAD+ oxidoreductase (rxn03106_c0), EC 1.2.1.3, 1.1.1.70
   H2O + NAD + 3alpha,7alpha-Dihydroxy-5beta-cholestan-26-al <=> 2 H+ + NADH + 3alpha,7alpha-Dihydroxy-5beta-cholestanate  (cytosol)
   Genes: NZ_CP028918_1_2025746_2024340 or NZ_CP028918_1_2453757_2452324 or NZ_CP028918_1_3376323_3377738 or NZ_CP028918_1_498095_499534 or NZ_CP028918_1_542245_540866 or NZ_CP028918_1_722600_724018

18. 3,4-Dihydroxymandelaldehyde:NAD+ oxidoreductase (rxn03335_c0), EC 1.2.1.3, 1.1.1.70
   H2O + NAD + 3,4-Dihydroxymandelaldehyde <=> 2 H+ + NADH + Dihydroxymandelic acid  (cytosol)
   Genes: NZ_CP028918_1_1433937_1432510 or NZ_CP028918_1_2025746_2024340 or NZ_CP028918_1_2453757_2452324 or NZ_CP028918_1_3376323_3377738 or NZ_CP028918_1_498095_499534 or NZ_CP028918_1_542245_540866 or NZ_CP028918_1_722576_724012

19. 3-Methoxy-4-hydroxyphenylglycolaldehyde:NAD+ oxidoreductase (rxn03343_c0), EC 1.2.1.3, 1.1.1.70
   H2O + NAD + 3-Methoxy-4-hydroxyphenylglycolaldehyde <=> 2 H+ + NADH + Vanillylmandelic acid  (cytosol)
   Genes: NZ_CP028918_1_1433937_1432510 or NZ_CP028918_1_2025746_2024340 or NZ_CP028918_1_2453757_2452324 or NZ_CP028918_1_3376323_3377738 or NZ_CP028918_1_498095_499534 or NZ_CP028918_1_542245_540866 or NZ_CP028918_1_722576_724012

20. 5-Hydroxyindoleacetaldehyde:NAD+ oxidoreductase (rxn03354_c0), EC 1.2.1.3, 1.1.1.70
   H2O + NAD + 5-Hydroxyindoleacetaldehyde <=> 2 H+ + NADH + 5-Hydroxyindoleacetate  (cytosol)
   Genes: NZ_CP028918_1_2025746_2024340 or NZ_CP028918_1_2453757_2452324 or NZ_CP028918_1_3376323_3377738 or NZ_CP028918_1_498095_499534 or NZ_CP028918_1_542245_540866 or NZ_CP028918_1_722600_724018

21. N4-Acetylaminobutanal:NAD+ oxidoreductase (rxn03423_c0), EC 1.2.1.3, 1.1.1.70
   H2O + NAD + N4-Acetylaminobutanal <=> 2 H+ + NADH + 4-Acetamidobutanoate  (cytosol)
   Genes: NZ_CP028918_1_2025746_2024340 or NZ_CP028918_1_2453757_2452324 or NZ_CP028918_1_3376323_3377738 or NZ_CP028918_1_498095_499534 or NZ_CP028918_1_542245_540866 or NZ_CP028918_1_722600_724018

22. Chloroacetaldehyde:NAD+ oxidoreductase (rxn03598_c0), EC 1.2.1.3, 1.1.1.70
   H2O + NAD + 2-Chloroethanal <=> 2 H+ + NADH + Chloroacetic acid  (cytosol)
   Genes: NZ_CP028918_1_2025746_2024340 or NZ_CP028918_1_2453757_2452324 or NZ_CP028918_1_3376323_3377738 or NZ_CP028918_1_498095_499534 or NZ_CP028918_1_542245_540866 or NZ_CP028918_1_722600_724018

23. Aldehyde:NAD+ oxidoreductase (rxn04234_c0), EC 1.2.1.3, 1.1.1.70
   H2O + NAD + Perillaldehyde <=> 2 H+ + NADH + Perillic acid  (cytosol)
   Genes: NZ_CP028918_1_2025746_2024340 or NZ_CP028918_1_2453757_2452324 or NZ_CP028918_1_3376323_3377738 or NZ_CP028918_1_498095_499534 or NZ_CP028918_1_542245_540866 or NZ_CP028918_1_722600_724018

24. FACOAL140(ISO) (rxn05247_c0), EC 6.2.1.3
   ATP + CoA + fa1 => PPi + AMP + fa1coa  (cytosol)

25. FACOAL150(anteiso) (rxn05248_c0), EC 6.2.1.3
   ATP + CoA + fa4 => PPi + AMP + fa4coa  (cytosol)

26. FACOAL150(ISO) (rxn05249_c0), EC 6.2.1.3
   ATP + CoA + fa3 => PPi + AMP + fa3coa  (cytosol)

27. FACOAL160(ISO) (rxn05250_c0), EC 6.2.1.3
   ATP + CoA + fa6 => PPi + AMP + fa6coa  (cytosol)

28. FACOAL170(anteiso) (rxn05251_c0), EC 6.2.1.3
   ATP + CoA + fa12 => PPi + AMP + fa12coa  (cytosol)

29. FACOAL170(ISO) (rxn05252_c0), EC 6.2.1.3
   ATP + CoA + fa11 => PPi + AMP + fa11coa  (cytosol)

30. acyl-coenzyme A ligase (rxn05736_c0), EC 6.2.1.3
   ATP + CoA + Myristic acid => PPi + H+ + AMP + Myristoyl-CoA  (cytosol)

31. fatty-acid-CoA ligase (decanoate transport via vectoral Co-A coupling) (rxn08448_c0), EC 6.2.1.3
   ATP [cytosol] + CoA [cytosol] + H+ [extracellular space] + Decanoate [extracellular space] => PPi [cytosol] + 2 H+ [cytosol] + AMP [cytosol] + Decanoyl-CoA [cytosol]

32. fatty-acid-CoA ligase (dodecanoate transport via vectoral Co-A coupling) (rxn08449_c0), EC 6.2.1.3
   ATP [cytosol] + CoA [cytosol] + H+ [extracellular space] + ddca [extracellular space] => PPi [cytosol] + 2 H+ [cytosol] + AMP [cytosol] + Lauroyl-CoA [cytosol]

33. fatty-acid-CoA ligase (tetradecanoate transport via vectoral Co-A coupling) (rxn08450_c0), EC 6.2.1.3
   ATP [cytosol] + CoA [cytosol] + H+ [extracellular space] + Myristic acid [extracellular space] => PPi [cytosol] + 2 H+ [cytosol] + AMP [cytosol] + Myristoyl-CoA [cytosol]

34. fatty-acid-CoA ligase (tetradecenoate transport via vectoral Co-A coupling) (rxn08451_c0), EC 6.2.1.3
   ATP [cytosol] + CoA [cytosol] + H+ [extracellular space] + tetradecenoate [extracellular space] => PPi [cytosol] + H+ [cytosol] + AMP [cytosol] + Tetradecenoyl-CoA [cytosol]

35. fatty-acid-CoA ligase (hexadecanoate transport via vectoral Co-A coupling) (rxn08452_c0), EC 6.2.1.3
   ATP [cytosol] + CoA [cytosol] + H+ [extracellular space] + Palmitate [extracellular space] => PPi [cytosol] + 2 H+ [cytosol] + AMP [cytosol] + Palmitoyl-CoA [cytosol]

36. fatty-acid-CoA ligase (hexadecenoate transport via vectoral Co-A coupling) (rxn08453_c0), EC 6.2.1.3
   ATP [cytosol] + CoA [cytosol] + H+ [extracellular space] + hexadecenoate [extracellular space] => PPi [cytosol] + H+ [cytosol] + AMP [cytosol] + Hexadecenoyl-CoA [cytosol]

37. fatty-acid-CoA ligase (octadecanoate transport via vectoral Co-A coupling) (rxn08454_c0), EC 6.2.1.3
   ATP [cytosol] + CoA [cytosol] + H+ [extracellular space] + ocdca [extracellular space] => PPi [cytosol] + 2 H+ [cytosol] + AMP [cytosol] + strcoa [cytosol]

38. fatty-acid-CoA ligase (octadecenoate transport via vectoral Co-A coupling) (rxn08455_c0), EC 6.2.1.3
   ATP [cytosol] + CoA [cytosol] + H+ [extracellular space] + octadecenoate [extracellular space] => PPi [cytosol] + H+ [cytosol] + AMP [cytosol] + Octadecenoyl-CoA [cytosol]

39. fatty-acid-CoA ligase (hexanoate transport via vectoral Co-A coupling) (rxn08456_c0), EC 6.2.1.3
   ATP [cytosol] + CoA [cytosol] + H+ [extracellular space] + Hexanoate [extracellular space] => PPi [cytosol] + 2 H+ [cytosol] + AMP [cytosol] + Hexanoyl-CoA [cytosol]

40. fatty-acid-CoA ligase (octanoate transport via vectoral Co-A coupling) (rxn08457_c0), EC 6.2.1.3
   ATP [cytosol] + CoA [cytosol] + H+ [extracellular space] + octanoate [extracellular space] => PPi [cytosol] + 2 H+ [cytosol] + AMP [cytosol] + Octanoyl-CoA [cytosol]

41. fatty-acid--CoA ligase (octadecynoate) (rxn09447_c0), EC 6.2.1.3
   ATP + CoA + octadecynoate => PPi + AMP + Octadecynoyl-CoA  (cytosol)

42. acyl-coenzyme A ligase (rxn09449_c0), EC 6.2.1.3
   ATP + CoA + ocdca => PPi + H+ + AMP + strcoa  (cytosol)

43. acyl-coenzyme A ligase (rxn09452_c0), EC 6.2.1.3
   ATP + CoA + ddca => PPi + H+ + AMP + Lauroyl-CoA  (cytosol)

44. fatty-acid--CoA ligase (decanoate), peroxisomal (rxn09453_c0), EC 6.2.1.3
   ATP + CoA + Decanoate => PPi + H+ + AMP + Decanoyl-CoA  (cytosol)

45. 1-octanal dehydrogenase (NAD+) (rxn09975_c0), EC 1.2.1.3, 1.1.1.70
   H2O + NAD + octanal <=> 2 H+ + NADH + octanoate  (cytosol)
   Genes: NZ_CP028918_1_2025746_2024340 or NZ_CP028918_1_2453757_2452324 or NZ_CP028918_1_3376323_3377738 or NZ_CP028918_1_498095_499534 or NZ_CP028918_1_542245_540866 or NZ_CP028918_1_722600_724018

46. octanoyl-CoA ligase (rxn09444_c0), EC 6.2.1.3
   ATP + CoA + octanoate => PPi + H+ + AMP + Octanoyl-CoA  (cytosol)

47. fatty aldehyde dehydrogenase (rxn19124_c0), EC 1.2.1.3, 1.1.1.70
   H2O + NAD + 1-Octanal <=> 2 H+ + NADH + octanoate  (cytosol)
   Genes: NZ_CP028918_1_2025746_2024340 or NZ_CP028918_1_2453757_2452324 or NZ_CP028918_1_3376323_3377738 or NZ_CP028918_1_498095_499534 or NZ_CP028918_1_542245_540866 or NZ_CP028918_1_722600_724018

48. fatty-acid--CoA ligase (Iso-C16:1) (rxn10019_c0), EC 6.2.1.3
   ATP + CoA + Fatty acid (Iso-C16:1) <=> PPi + H+ + AMP + Iso-C16:1 CoA  (cytosol)

49. fatty-acid--CoA ligase (anteiso-C17:1) (rxn10020_c0), EC 6.2.1.3
   ATP + CoA + Fatty acid (Anteiso-C17:1) <=> PPi + H+ + AMP + Anteiso-C17:1 CoA  (cytosol)

50. fatty-acid--CoA ligase (Iso-C17:1) (rxn10021_c0), EC 6.2.1.3
   ATP + CoA + Fatty acid (Iso-C17:1) <=> PPi + H+ + AMP + Iso-C17:1 CoA  (cytosol)

51. fatty-acid--CoA ligase (Iso-C14:0) (rxn10404_c0), EC 6.2.1.3
   ATP + CoA + fa1 => PPi + AMP + Iso-C14:0 CoA  (cytosol)

52. fatty-acid--CoA ligase (anteiso-C15:0) (rxn10405_c0), EC 6.2.1.3
   ATP + CoA + fa4 => PPi + AMP + Anteiso-C15:0 CoA  (cytosol)

53. fatty-acid--CoA ligase (Iso-C15:0) (rxn10406_c0), EC 6.2.1.3
   ATP + CoA + fa3 => PPi + AMP + Iso-C15:0 CoA  (cytosol)

54. fatty-acid--CoA ligase (Iso-C16:0) (rxn10407_c0), EC 6.2.1.3
   ATP + CoA + fa6 => PPi + AMP + Iso-C16:0 CoA  (cytosol)

55. fatty-acid--CoA ligase (Iso-C17:0) (rxn10409_c0), EC 6.2.1.3
   ATP + CoA + fa11 => PPi + AMP + Iso-C17:0 CoA  (cytosol)

56. acyl coa transferase (c18:1(c9)) (rxn12282_c0), EC 6.2.1.3
   ATP + CoA + Oleate => PPi + H+ + AMP + cis-octadec-9-enoyl-coa  (cytosol)

57. 3-Butyn-1-al:NAD+ oxidoreductase (rxn33160_c0), EC 1.2.1.3, 1.1.1.70
   H2O + NAD + 3-Butyn-1-al <=> 2 H+ + NADH + 3-Butynoate  (cytosol)
   Genes: NZ_CP028918_1_2025746_2024340 or NZ_CP028918_1_2453757_2452324 or NZ_CP028918_1_3376323_3377738 or NZ_CP028918_1_498095_499534 or NZ_CP028918_1_542245_540866 or NZ_CP028918_1_722600_724018

Genes: NZ_CP028918_1_1433937_1432510, NZ_CP028918_1_2025746_2024340, NZ_CP028918_1_2453736_2452306, NZ_CP028918_1_3376323_3377738, NZ_CP028918_1_498098_499525, NZ_CP028918_1_542245_540866, NZ_CP028918_1_722600_724018, NZ_CP028918_1_2453757_2452324, NZ_CP028918_1_498095_499534, NZ_CP028918_1_722576_724012, NZ_CP028918_1_1433931_1432528, NZ_CP028918_1_2453730_2452324, NZ_CP028918_1_498080_499537